Phosphatidylethanolamine biosynthesis in Gottschalkia purinilytica

Class: Phospholipid metabolism. Proteins placed by automatic annotation (unreviewed entries).

Sub-pathway: phosphatidylethanolamine from CDP-diacylglycerol
Step 2 of 2: phosphatidylserine decarboxylase (EC 4.1.1.65). Genes: psd (CLPU_16c00070, A0A0L0W7H3)
  a 1,2-diacyl-sn-glycero-3-phospho-L-serine + H(+) = a 1,2-diacyl-sn-glycero-3-phosphoethanolamine + CO2 [RHEA:20828]
